Transferases: transferring aldehyde or ketonic groups (EC 2.2) in the metabolic network rhea_PICST of Scheffersomyces stipitis (strain ATCC 58785 / CBS 6054 / NBRC 10063 / NRRL Y-11545) (Yeast) (Pichia stipitis)

- transketolase: aldehydo-D-ribose 5-phosphate + D-xylulose 5-phosphate <=> D-glyceraldehyde 3-phosphate + D-sedoheptulose 7-phosphate [generic compartment 1]. Genes: TKL1. EC 2.2.1.1
